Galactose metabolism in Providencia alcalifaciens Dmel2
Subsystem of AGORA2 Providencia alcalifaciens Dmel2, a genome-scale metabolic model of Providencia alcalifaciens Dmel2, version 2.01. It holds 4 reactions and 7 genes.
Reactions are grouped by the subsystem they have in other AGORA2 strains.

1. 2-dehydro-3-deoxy-6-phosphogalactonate aldolase (DDPGALA), EC 4.1.2.21
   2-Dehydro-3-deoxy-D-galactonate 6-phosphate <-> Glyceraldehyde 3-phosphate + Pyruvate  (cytoplasm)
   Genes: OO9_RS14790
   MetaNetX MNXR55208

2. UTP-Glucose-1-Phosphate Uridylyltransferase (GALU), EC 2.7.7.9
   D-Glucose 1-phosphate + H+ + UTP <-> Diphosphate + UDPglucose  (cytoplasm)
   Genes: galU or OO9_RS04895
   MetaNetX MNXR69105

3. UDPglucose 4-Epimerase (UDPG4E), EC 5.1.3.2
   UDPglucose <-> UDP-D-galactose(2-)  (cytoplasm)
   Genes: OO9_RS16895 or OO9_RS16900 or WP_006663211.1
   KEGG R00291; MetaNetX MNXR105057

4. 1,4-Lactone hydroxyacylhydrolase (LHAH)
   1,4-Lactone + H2O <-> 4-Hydroxyacid + H+  (cytoplasm)
   Genes: pth